Organism: Aegilops tauschii
Source: MapMan bin assignment (PLAZA 5.0)

Gamma-glutamyl cyclotransferase (2):
AET2Gv20718000 AET6Gv20170100

Oxoprolinase (1):
AET6Gv20764300

Amidase (1):
AET5Gv20290500

MapMan bin: Redox homeostasis > glutathione-based redox regulation > glutathione degradation
Identifier: 10.3.2
Parent bin: Redox homeostasis > glutathione-based redox regulation
Child terms with annotated genes: Redox homeostasis > glutathione-based redox regulation > glutathione degradation > gamma-glutamyl cyclotransferase (2); Redox homeostasis > glutathione-based redox regulation > glutathione degradation > oxoprolinase (1); Redox homeostasis > glutathione-based redox regulation > glutathione degradation > deaminated-glutathione amidase (1)
